# External stimuli response > light > UV-A/blue light > PLP-mediated photoperception > photoreceptor (PLP)

Organism: Brachypodium distachyon
Source: MapMan bin assignment (PLAZA 5.0)

Genes assigned to this bin (1):
- LOC100841617 (protein TWIN LOV 1)

Identifier: 26.1.2.4.1
Parent bin: External stimuli response > light > UV-A/blue light > PLP-mediated photoperception
